Organism: Miscanthus sinensis
Source: MapMan bin assignment (PLAZA 5.0)

Genes assigned to this bin (3):
- Misin16G135700
- Misin17G136200
- MisinT543000

MapMan bin: Carbohydrate metabolism > gluconeogenesis > pyruvate orthophosphate dikinase activity > pyruvate orthophosphate dikinase
Identifier: 3.10.2.1
Parent bin: Carbohydrate metabolism > gluconeogenesis > pyruvate orthophosphate dikinase activity
